Target: Krtap10-31
Organism: Mus musculus (translated from human by orthology)
Identifier: A0A1W2P728

Regulation collected from pathway and interaction resources:
Foxp3 (Forkhead box protein P3) regulates transcription of Krtap10-31 [HTRIdb; PMID 20554955]
Binding partners, no direction known: AI593442 [HuRI, IntAct; PMID 25416956, 32296183]; Adamtsl3 [HuRI, IntAct; PMID 25416956, 32296183]; Adamtsl4 [HuRI, IntAct; PMID 25416956, 32296183]; Aldh3b1 [HuRI, InnateDB, IntAct; PMID 25416956, 32296183]; Bex1 [HuRI, IntAct; PMID 25416956, 32296183]; Bex2 [HuRI, IntAct; PMID 25416956, 32296183]; Bmp7 [HuRI, InnateDB; PMID 25416956]; Carhsp1 [HuRI, IntAct; PMID 25416956, 32296183]; Catsper1 [HuRI, IntAct; PMID 25416956, 32296183]; Chic2 [HuRI, IntAct; PMID 25416956, 32296183]; Chrd [HuRI, IntAct; PMID 25416956, 32296183]; Chrng [HINT, HuRI, IntAct; PMID 25910212, 25416956, 29892012, 32296183]; Cnnm3 [HuRI, IntAct; PMID 25416956, 32296183]; Col8a1 [HuRI, IntAct; PMID 25416956, 32296183]; Crct1 [HuRI, IntAct; PMID 25416956, 32296183]; Creb5 [HuRI, IntAct; PMID 25416956, 32296183]; Ddx6 [HuRI, IntAct; PMID 25416956, 32296183]; Dhrs1 [HuRI, IntAct; PMID 25416956, 32296183]; Dhx57 [HuRI, IntAct; PMID 25416956, 32296183]; Dmrt3 [HuRI, IntAct; PMID 25416956, 32296183]; Dock2 [HuRI, IntAct; PMID 25416956, 32296183]; Fars2 [HuRI, IntAct; PMID 25416956, 32296183]; Fbxw5 [HuRI, IntAct; PMID 25416956, 32296183]; Glrx3 [HuRI, IntAct; PMID 25416956, 32296183]; Gm14444 [HuRI, IntAct; PMID 25416956, 32296183]; Gm38119 [HuRI, IntAct; PMID 25416956, 29892012, 32296183]; Hhex [HuRI, IntAct; PMID 25416956, 32296183]; Hoxa1 [HuRI, IntAct; PMID 25416956, 32296183]; Hpcal1 [HuRI, IntAct; PMID 25416956, 32296183]; Hsd3b7 [HuRI, IntAct; PMID 25416956, 32296183]
Binding partners, no direction known: Igsf8 [HuRI, IntAct; PMID 25416956, 32296183]; Josd1 [HuRI, IntAct; PMID 25416956, 32296183]; Klhl38 [HuRI, IntAct; PMID 25416956, 32296183]; Krt20 [HuRI, IntAct; PMID 25416956, 32296183]; Krtap10-10 [HuRI, IntAct; PMID 25416956, 32296183]; Krtap10-20 [HuRI, IntAct; PMID 25416956, 32296183]; Krtap10-21 [HuRI, IntAct; PMID 25416956, 32296183]; Krtap10-22 [HuRI, IntAct; PMID 25416956, 32296183]; Krtap10-23 [HuRI, IntAct; PMID 25416956, 32296183]; Krtap10-24 [HuRI, IntAct; PMID 25416956, 32296183]; Krtap10-25 [HuRI, IntAct; PMID 25416956, 32296183]; Krtap10-26 [HuRI, IntAct; PMID 25416956, 32296183]; Krtap10-27 [HuRI, IntAct; PMID 25416956, 32296183]; Krtap10-28 [HuRI, IntAct; PMID 25416956, 32296183]; Krtap10-29 [HuRI, IntAct; PMID 25416956, 32296183]; Krtap10-30 [HuRI, IntAct; PMID 25416956, 32296183]; Krtap10-31 [HuRI, IntAct; PMID 25416956, 32296183]; Krtap10-32 [HuRI, IntAct; PMID 25416956, 32296183]; Krtap10-33 [HuRI, IntAct; PMID 25416956, 32296183]; Krtap10-34 [HuRI, IntAct; PMID 25416956, 32296183]; Krtap10-4 [HuRI, IntAct; PMID 25416956, 32296183]; Krtap12-1 [HuRI, IntAct; PMID 25416956, 32296183]; Krtap12-20 [HuRI, IntAct; PMID 25416956, 32296183]; Krtap12-21 [HuRI, IntAct; PMID 25416956, 32296183]; Krtap12-22 [HuRI, IntAct; PMID 25416956, 32296183]; Krtap12-23 [HuRI, IntAct; PMID 25416956, 32296183]; Krtap3-2 [HuRI, IntAct; PMID 25416956, 32296183]; Krtap4-13 [HuRI, IntAct; PMID 25416956, 32296183]; Krtap4-2 [HuRI, IntAct; PMID 25416956, 32296183]; Krtap4-24 [HuRI, IntAct; PMID 25416956, 32296183]
Binding partners, no direction known: Krtap4-25 [HuRI, IntAct; PMID 25416956, 32296183]; Krtap4-26 [HuRI, IntAct; PMID 25416956, 32296183]; Krtap4-6 [HuRI, IntAct; PMID 25416956, 32296183]; Krtap4-7 [HuRI, IntAct; PMID 25416956, 32296183]; Krtap5-20 [HuRI, IntAct; PMID 25416956, 32296183]; Krtap5-21 [HuRI, IntAct; PMID 25416956, 32296183]; Krtap5-24 [HuRI, IntAct; PMID 25416956, 32296183]; Krtap5-25 [HuRI, IntAct; PMID 25416956, 32296183]; Krtap5-4 [HuRI, IntAct; PMID 25416956, 32296183]; Krtap5-5 [HuRI, IntAct; PMID 25416956, 32296183]; Krtap9-1 [HuRI, IntAct; PMID 25416956, 32296183]; Krtap9-20 [HuRI, IntAct; PMID 25416956, 32296183]; Krtap9-21 [HuRI, IntAct; PMID 25416956, 32296183]; Krtap9-22 [HuRI, IntAct; PMID 25416956, 32296183]; Lce1a1 [HuRI, IntAct; PMID 25416956, 29892012, 32296183]; Lce1a2 [HuRI, IntAct; PMID 25416956, 29892012, 32296183]; Lce1b [HuRI, IntAct; PMID 25416956, 29892012, 32296183]; Lce1c [HuRI, IntAct; PMID 25416956, 29892012, 32296183]; Lce1d [HuRI, IntAct; PMID 25416956, 29892012, 32296183]; Lce1e [HuRI, IntAct; PMID 25416956, 29892012, 32296183]; Lce1f [HuRI, IntAct; PMID 25416956, 29892012, 32296183]; Lce1g [HuRI, IntAct; PMID 25416956, 29892012, 32296183]; Lce1i [HuRI, IntAct; PMID 25416956, 29892012, 32296183]; Lce1k [HuRI, IntAct; PMID 25416956, 29892012, 32296183]; Lce1l [HuRI, IntAct; PMID 25416956, 29892012, 32296183]; Lce3a [HuRI, IntAct; PMID 25416956, 32296183]; Lce3b [HuRI, IntAct; PMID 25416956, 32296183]; Lce3c [HuRI, IntAct; PMID 25416956, 32296183]; Lce3d [HuRI, IntAct; PMID 25416956, 32296183]; Lce3e [HuRI, IntAct; PMID 25416956, 32296183]
Binding partners, no direction known: Lce3f [HuRI, IntAct; PMID 25416956, 32296183]; Mapkbp1 [HuRI, IntAct; PMID 25416956, 32296183]; Meox2 [HuRI, IntAct; PMID 25416956]; Mxi1 [HuRI, IntAct; PMID 25416956, 32296183]; Naxd [HuRI, IntAct; PMID 25416956, 32296183]; Npdc1 [HuRI, IntAct; PMID 25416956, 32296183]; Nufip2 [HuRI, IntAct; PMID 25416956, 32296183]; Otx1 [HuRI, IntAct; PMID 25416956, 32296183]; Prkab2 [HuRI, IntAct; PMID 25416956, 32296183]; Prpf31 [HINT, HuRI, IntAct; PMID 25910212, 25416956, 32296183]; Prr13 [HuRI, IntAct; PMID 25416956, 32296183]; Ptpmt1 [HuRI, IntAct; PMID 25416956, 32296183]; Scnm1 [HuRI, IntAct; PMID 25416956, 32296183]; Slc23a1 [HuRI, IntAct; PMID 25416956, 29892012]; Slc6a20a [HuRI, IntAct; PMID 25416956, 32296183]; Smcp [HuRI, IntAct; PMID 25416956, 32296183]; Spry1 [HuRI, IntAct; PMID 25416956, 32296183]; Stk16 [HuRI, IntAct; PMID 25416956, 32296183]; Susd6 [HuRI, IntAct; PMID 25416956, 32296183]; Thap7 [HuRI, IntAct; PMID 25416956, 32296183]; Tle5 [HuRI, InnateDB; PMID 25416956]; Utp23 [HuRI, IntAct; PMID 25416956, 32296183]; Uxt [HuRI, IntAct; PMID 25416956, 32296183]; Wif1 [HuRI, IntAct; PMID 25416956, 32296183]; Zbtb24 [HuRI, IntAct; PMID 25416956, 32296183]; Zbtb9 [HuRI, IntAct; PMID 25416956, 32296183]; Znf473 [HuRI, IntAct; PMID 25416956, 32296183]; Zscan21 [HuRI, IntAct; PMID 25416956, 32296183]